Pathway: RNA degradation - Methanohalophilus portucalensis
KEGG pathway mpot03018
Organism: Methanohalophilus portucalensis (Prokaryotes > Archaea > Methanobacteriota > Methanohalophilus)
The steps and any description are KEGG's general ones. This genome's genes are matched to them by orthology.
Class: Genetic Information Processing > Folding, sorting and degradation

## Genes
BKM01_01075: RNA-binding protein [K07573]
BKM01_09440: RNA-binding protein [K03679]
BKM01_09430: RNA-binding protein [K12589]
BKM01_09435: exosome complex exonuclease Rrp41 [K11600]
BKM01_10200: phosphopyruvate hydratase [K01689; EC 4.2.1.11]
BKM01_04175: ATP-dependent RNA helicase [K05592; EC 5.6.2.7]
BKM01_03670: ATP-dependent DNA helicase RecQ [K03654; EC 5.6.2.4]
BKM01_02170: ribonuclease J [K12574; EC 3.1.-.-]
BKM01_01735: molecular chaperone DnaK [K04043]
BKM01_06920: chaperonin GroL [K04077; EC 5.6.1.7]
BKM01_09615: polyphosphate kinase 1 [K00937; EC 2.7.4.1]
